Mycobactin biosynthesis in Virgisporangium ochraceum

Class: Siderophore biosynthesis. Proteins placed by automatic annotation (unreviewed entries).

Other members. Genes: Voc01_042630 (A0A8J3ZTF3), Voc01_020780 (A0A8J3ZTF5), Voc01_077370 (A0A8J4EEQ0)
